CTP biosynthesis via salvage pathway in Blautia faecicola

Class: Pyrimidine metabolism. Proteins placed by automatic annotation (unreviewed entries).

Sub-pathway: CTP from cytidine
Step 1 of 3: uridine/cytidine kinase (EC 2.7.1.48). Genes: ETP43_05755 (A0A4Q1RGJ9)
  cytidine + ATP = CMP + ADP + H(+) [RHEA:24674]
  uridine + ATP = UMP + ADP + H(+) [RHEA:16825]
